EIF5A hypusination in Ascochyta rabiei

Class: Protein modification. Proteins placed by automatic annotation (unreviewed entries).

Member: deoxyhypusine monooxygenase (EC 1.14.99.29). Genes: LIA1 (ST47_g4893, A0A163EUY6)
  [eIF5A protein]-deoxyhypusine + AH2 + O2 = [eIF5A protein]-hypusine + A + H2O [RHEA:14101]
